Isopentenyl diphosphate biosynthesis via DXP pathway in Methylophaga muralis

Class: Isoprenoid biosynthesis. Proteins placed by automatic annotation (unreviewed entries).

Sub-pathway: isopentenyl diphosphate from 1-deoxy-D-xylulose 5-phosphate
Step 1 of 6: 1-deoxy-D-xylulose-5-phosphate reductoisomerase (EC 1.1.1.267). Genes: dxr (A9E74_01975, A0A1E3GQM7)
  2-C-methyl-D-erythritol 4-phosphate + NADP(+) = 1-deoxy-D-xylulose 5-phosphate + NADPH + H(+) [RHEA:13717]
Step 2 of 6: 2-C-methyl-D-erythritol 4-phosphate cytidylyltransferase (EC 2.7.7.60). Genes: ispD (A9E74_01941, A0A1E3GQS8)
  2-C-methyl-D-erythritol 4-phosphate + CTP + H(+) = 4-CDP-2-C-methyl-D-erythritol + diphosphate [RHEA:13429]
Step 3 of 6: 4-(cytidine 5'-diphospho)-2-C-methyl-D-erythritol kinase (EC 2.7.1.148). Genes: ispE (A9E74_01997, A0A1E3GQE9)
  4-CDP-2-C-methyl-D-erythritol + ATP = 4-CDP-2-C-methyl-D-erythritol 2-phosphate + ADP + H(+) [RHEA:18437]
Step 4 of 6: 2-C-methyl-D-erythritol 2,4-cyclodiphosphate synthase (EC 4.6.1.12). Genes: ispF (A9E74_01942, A0A1E3GR18)
  4-CDP-2-C-methyl-D-erythritol 2-phosphate = 2-C-methyl-D-erythritol 2,4-cyclic diphosphate + CMP [RHEA:23864]
Step 5 of 6: (E)-4-hydroxy-3-methylbut-2-enyl-diphosphate synthase (flavodoxin) (EC 1.17.7.3). Genes: ispG (A9E74_01083, A0A1E3GSY6)
  (2E)-4-hydroxy-3-methylbut-2-enyl diphosphate + oxidized [flavodoxin] + H2O + 2 H(+) = 2-C-methyl-D-erythritol 2,4-cyclic diphosphate + reduced [flavodoxin] [RHEA:43604]
Step 6 of 6: 4-hydroxy-3-methylbut-2-enyl diphosphate reductase (EC 1.17.7.4). Genes: ispH (A9E74_02362, A0A1E3GPA9)
  isopentenyl diphosphate + 2 oxidized [2Fe-2S]-[ferredoxin] + H2O = (2E)-4-hydroxy-3-methylbut-2-enyl diphosphate + 2 reduced [2Fe-2S]-[ferredoxin] + 2 H(+) [RHEA:24488]
  dimethylallyl diphosphate + 2 oxidized [2Fe-2S]-[ferredoxin] + H2O = (2E)-4-hydroxy-3-methylbut-2-enyl diphosphate + 2 reduced [2Fe-2S]-[ferredoxin] + 2 H(+) [RHEA:24825]
